Organism: Cucumis sativus L.
Source: MapMan bin assignment (PLAZA 5.0)

Genes assigned to this bin (1):
- CsaV3_3G046990

MapMan bin: Protein biosynthesis > mRNA quality control > NGD No-Go Decay > DOM34-HBS1 aberrant mRNA detection complex > GTPase component HBS1/SPL33/SKI7
Identifier: 17.3.3.1.2
Parent bin: Protein biosynthesis > mRNA quality control > NGD No-Go Decay > DOM34-HBS1 aberrant mRNA detection complex
